Organism: Mycobacterium fragae. Proteins placed by automatic annotation (unreviewed entries).

Member: 3-hydroxyisobutyrate dehydrogenase (EC 1.1.1.31). Genes: AWC06_17565 (A0A1X1UR37)
  3-hydroxy-2-methylpropanoate + NAD(+) = 2-methyl-3-oxopropanoate + NADH + H(+) [RHEA:17681]

Pathway: L-valine degradation (amino-acid degradation) in Mycobacterium fragae.
